L-cysteine biosynthesis in Methylomicrobium album BG8

Class: Amino-acid biosynthesis. Proteins placed by automatic annotation (unreviewed entries).

Sub-pathway: L-cysteine from L-serine
Step 1 of 2: serine O-acetyltransferase (EC 2.3.1.30). Genes: Metal_3222 (H8GPE7)
  L-serine + acetyl-CoA = O-acetyl-L-serine + CoA [RHEA:24560]
Step 2 of 2: cysteine synthase (EC 2.5.1.47). Genes: Metal_3117 (H8GNN7)
  O-acetyl-L-serine + hydrogen sulfide = L-cysteine + acetate [RHEA:14829]
